A KEGG organism pathway
Organism: Leuconostoc koreense (Prokaryotes > Bacteria > Bacilli > Leuconostoc)
Genes are placed on KEGG's reference pathway by orthology. The organism may not use every step.
Only part of this genome's gene assignments is listed here.

Reactions
- L-Glutamate => L-Glutamyl 5-phosphate. ATP + L-Glutamate <=> ADP + L-Glutamyl 5-phosphate (R00239, EC 2.7.2.11). Catalysed by glutamate 5-kinase: proB (FGL74_05920).

The pathway described above: Arginine and proline metabolism - Leuconostoc koreense
KEGG pathway lkn00330
Class: Metabolism > Amino acid metabolism

Modules complete in this genome
- Proline biosynthesis, glutamate => proline (M00015)
